Organism: Asparagus officinalis
Source: MapMan bin assignment (PLAZA 5.0)

Receptor protein kinase (1):
evm.TU.AsparagusV1_08.1386.V1.1

MapMan bin: External stimuli response > pathogen > pattern-triggered immunity (PTI) network > nematode elicitor response
Identifier: 26.9.1.3
Parent bin: External stimuli response > pathogen > pattern-triggered immunity (PTI) network
Child terms with annotated genes: External stimuli response > pathogen > pattern-triggered immunity (PTI) network > nematode elicitor response > receptor protein kinase (NILR) (1)
